Bacterial secretion system - Bartonella machadoae
KEGG pathway bmac03070
Organism: Bartonella machadoae (Prokaryotes > Bacteria > Alphaproteobacteria > Bartonella)
Derived from the reference map by orthology, which does not show that the pathway is active here.
Class: Environmental Information Processing > Membrane transport

Gram-negative bacteria secrete a wide range of proteins whose functions include biogenesis of organelles, such as pilli and flagella, nutrient acquisition, virulence, and efflux of drugs and other toxins. Six distinct secretion systems have been shown to mediate protein export through the inner and outer membranes of Gram-negative bacteria. These pathways are highly conserved throughout the Gram-negative bacterial species. In Gram-positive bacteria, secreted proteins are commonly translocated across the single membrane by the Sec pathway or the two-arginine (Tat) pathway.

## Genes
- LNM86_04755: TolC family outer membrane protein [K12340]
- LNM86_03345: HlyD family type I secretion periplasmic adaptor subunit [K11003]
- LNM86_03350: peptidase domain-containing ABC transporter [K11004]
- secD (LNM86_04695): protein translocase subunit SecD [K12257]
- secE (LNM86_02265): preprotein translocase subunit SecE [K03073]
- secG (LNM86_02080): preprotein translocase subunit SecG [K03075]
- secY (LNM86_04925): preprotein translocase subunit SecY [K03076]
- yajC (LNM86_07250): preprotein translocase subunit YajC [K03210]
- yidC (LNM86_03980): membrane protein insertase YidC [K03217]
- secA (LNM86_01190): preprotein translocase subunit SecA [K03070; EC 7.4.2.8]
- ftsY (LNM86_12020): signal recognition particle-docking protein FtsY [K03110]
- secB (LNM86_12640): protein-export chaperone SecB [K03071]
- ffh (LNM86_11490): signal recognition particle protein [K03106; EC 3.6.5.4]
- tatA (LNM86_07280): twin-arginine translocase TatA/TatE family subunit [K03116]
- tatC (LNM86_07270): twin-arginine translocase subunit TatC [K03118]
- LNM86_11115: trwN protein [K03194]
- LNM86_09135: TrbC/VirB2 family protein [K03197]
- LNM86_09695: TrbC/VirB2 family protein [K03197]
- LNM86_09140: type IV secretion system protein VirB3 [K03198]
- LNM86_09700: type IV secretion system protein VirB3 [K03198]
- LNM86_11180: VirB3 family type IV secretion system protein [K03198]
- LNM86_11190: conjugal transfer protein [K03200]
- LNM86_11195: conjugal transfer protein [K03200]
- LNM86_11260: hypothetical protein [K03200]
- LNM86_09855: type IV secretion protein VblB7 [K03202]
- virB9 (LNM86_09170): P-type conjugative transfer protein VirB9 [K03204]
- virB9 (LNM86_09865): P-type conjugative transfer protein VirB9 [K03204]
- virB9 (LNM86_11280): P-type conjugative transfer protein VirB9 [K03204]
- LNM86_09155: type IV secretion system protein [K03201]
- LNM86_09850: type IV secretion system protein [K03201]
- LNM86_11210: type IV secretion system protein [K03201]
- LNM86_11245: type IV secretion system protein [K03201]
- LNM86_09165: virB8 family protein [K03203]
- LNM86_09860: virB8 family protein [K03203]
- LNM86_11275: type IV secretion system protein [K03203]
- virB10 (LNM86_09175): type IV secretion system protein VirB10 [K03195]
- virB10 (LNM86_09870): type IV secretion system protein VirB10 [K03195]
- virB10 (LNM86_11285): type IV secretion system protein VirB10 [K03195]
- LNM86_09145: VirB4 family type IV secretion/conjugal transfer ATPase [K03199; EC 7.4.2.8]
- LNM86_11185: VirB4 family type IV secretion/conjugal transfer ATPase [K03199; EC 7.4.2.8]
- virB11 (LNM86_09180): P-type DNA transfer ATPase VirB11 [K03196; EC 7.4.2.8]
- virB11 (LNM86_09875): P-type DNA transfer ATPase VirB11 [K03196; EC 7.4.2.8]
- virB11 (LNM86_11290): P-type DNA transfer ATPase VirB11 [K03196; EC 7.4.2.8]
- traG (LNM86_09200): Ti-type conjugative transfer system protein TraG [K03205; EC 7.4.2.8]
- traG (LNM86_09945): Ti-type conjugative transfer system protein TraG [K03205; EC 7.4.2.8]
